D-ribose degradation in Rodentibacter myodis

Class: Carbohydrate metabolism. Proteins placed by automatic annotation (unreviewed entries).

Sub-pathway: D-ribose 5-phosphate from beta-D-ribopyranose
Step 1 of 2: D-ribose pyranase (EC 5.4.99.62). Genes: rbsD (BKL49_01145, A0A1V3JUN5)
  beta-D-ribopyranose = beta-D-ribofuranose [RHEA:25432]
Step 2 of 2: ribokinase (EC 2.7.1.15). Genes: rbsK (BKL49_01165, A0A1V3JTA0)
  D-ribose + ATP = D-ribose 5-phosphate + ADP + H(+) [RHEA:13697]
